Ubiquinone and other terpenoid-quinone biosynthesis - Dactylococcopsis salina
KEGG pathway dsl00130
Organism: Dactylococcopsis salina (Prokaryotes > Bacteria > Cyanobacteriota > Dactylococcopsis)
Projected from a reference pathway through KEGG orthologs, so not all of it need apply to this organism.
Only part of this genome's gene assignments is listed here.
Class: Metabolism > Metabolism of cofactors and vitamins

[Tocopherol/tocotorienol biosynthesis, homogentisate + phytyl/geranylgeranyl-PP => tocopherol/tocotorienol (module M00112, partly present)]
Step 1: Phytyl diphosphate + Homogentisate => 2-Methyl-6-phytylquinol. Phytyl diphosphate + Homogentisate <=> 2-Methyl-6-phytylquinol + Diphosphate + CO2 (R07500, EC 2.5.1.115). Catalysed by homogentisate phytyltransferase / homogentisate geranylgeranyltransferase: Dacsa_1480.
Step 2: 2-Methyl-6-phytylquinol => 2,3-Dimethyl-5-phytylquinol. Reaction R07501.
Step 3: 2,3-Dimethyl-5-phytylquinol => gamma-Tocopherol. Reaction R07502.
Step 4: gamma-Tocopherol => alpha-Tocopherol. S-Adenosyl-L-methionine + gamma-Tocopherol <=> S-Adenosyl-L-homocysteine + alpha-Tocopherol (R07236, EC 2.1.1.95). Catalysed by tocopherol O-methyltransferase: Dacsa_1481.
Step 5: From the product of step 1: 2-Methyl-6-phytylquinol => delta-Tocopherol. Reaction R07503.
Step 6: delta-Tocopherol => beta-Tocopherol. delta-Tocopherol + S-Adenosyl-L-methionine <=> beta-Tocopherol + S-Adenosyl-L-homocysteine (R07504, EC 2.1.1.95). Catalysed by tocopherol O-methyltransferase: Dacsa_1481.
Step 7: From the substrate of step 1: Geranylgeranyl diphosphate + Homogentisate => 6-Geranylgeranyl-2-methylbenzene-1,4-diol. Geranylgeranyl diphosphate + Homogentisate <=> Diphosphate + 6-Geranylgeranyl-2-methylbenzene-1,4-diol + CO2 (R10708, EC 2.5.1.116). Catalysed by homogentisate phytyltransferase / homogentisate geranylgeranyltransferase: Dacsa_1480.
Step 8: 6-Geranylgeranyl-2-methylbenzene-1,4-diol => 6-Geranylgeranyl-2,3-dimethylbenzene-1,4-diol. Reaction R10710.
Step 9: 6-Geranylgeranyl-2,3-dimethylbenzene-1,4-diol => gamma-Tocotrienol. Reaction R10624.
Step 10: gamma-Tocotrienol => alpha-Tocotrienol. S-Adenosyl-L-methionine + gamma-Tocotrienol <=> S-Adenosyl-L-homocysteine + alpha-Tocotrienol (R10491, EC 2.1.1.95). Catalysed by tocopherol O-methyltransferase: Dacsa_1481.
Step 11: From the product of step 7: 6-Geranylgeranyl-2-methylbenzene-1,4-diol => delta-Tocotrienol. Reaction R10623.
Step 12: delta-Tocotrienol => beta-Tocotrienol. S-Adenosyl-L-methionine + delta-Tocotrienol <=> S-Adenosyl-L-homocysteine + beta-Tocotrienol (R10492, EC 2.1.1.95). Catalysed by tocopherol O-methyltransferase: Dacsa_1481.

[Further reactions]
Chorismate <=> Isochorismate (R01717, EC 5.4.4.2). Catalysed by menaquinone-specific isochorismate synthase: Dacsa_0078.
2-Succinylbenzoate => 2-Succinylbenzoyl-CoA. ATP + 2-Succinylbenzoate + CoA <=> AMP + Diphosphate + 2-Succinylbenzoyl-CoA (R04030, EC 6.2.1.26). Catalysed by o-succinylbenzoate---CoA ligase: Dacsa_0758.
1,4-Dihydroxy-2-naphthoyl-CoA => 1,4-Dihydroxy-2-naphthoate. 1,4-Dihydroxy-2-naphthoyl-CoA + H2O <=> 1,4-Dihydroxy-2-naphthoate + CoA (R07262, EC 3.1.2.28). Catalysed by 1,4-dihydroxy-2-naphthoyl-CoA hydrolase: Dacsa_2808.
4-Hydroxy-3-polyprenylbenzoate => 2-Polyprenylphenol. 2-Polyprenylphenol + CO2 <=> 4-Hydroxy-3-polyprenylbenzoate (R04985, EC 4.1.1.98). Catalysed by 4-hydroxy-3-polyprenylbenzoate decarboxylase: Dacsa_3505.
